Organism: Zea mays HP301
Source: MaizeGDB_E2P2_HP301 E2P2 pathway table (computationally predicted pathway/genome database)

Steps:
1. violaxanthin => trans-neoxanthin (EC 5.3.99.9)
   no enzyme is linked to this step in the database
2. trans-neoxanthin => 9'-cis-neoxanthin (EC 5.2.1)
   no enzyme is linked to this step in the database
3. 9'-cis-neoxanthin + dioxygen => 2-cis,4-trans-xanthoxin + (3S,5R,6R)-3,5-dihydroxy-6,7-didehydro-5,6-dihydro-12'-apo-β-caroten-12'-al (EC 1.13.11.51)
   enzyme: 9-cis-epoxycarotenoid dioxygenase, encoded by Zm00027ab032500, Zm00027ab050730, Zm00027ab118140, Zm00027ab136210, Zm00027ab141870, Zm00027ab191240, Zm00027ab222720, Zm00027ab256560, Zm00027ab272480, Zm00027ab272490, Zm00027ab290600, Zm00027ab303420, Zm00027ab305140, Zm00027ab314460, Zm00027ab383670, Zm00027ab408540, Zm00027ab414770
4. 2-cis,4-trans-xanthoxin + NAD+ => (+)-cis-abscisic aldehyde + NADH + H+ (EC 1.1.1.288)
   enzyme: xanthoxin dehydrogenase, encoded by Zm00027ab014370, Zm00027ab172700, Zm00027ab215970, Zm00027ab401770
5. (+)-cis-abscisic aldehyde + H2O + dioxygen => H+ + 2-cis-abscisate + hydrogen peroxide (EC 1.2.3.14)
   no enzyme is linked to this step in the database

Genes (21): Zm00027ab032500, Zm00027ab050730, Zm00027ab118140, Zm00027ab136210, Zm00027ab141870, Zm00027ab191240, Zm00027ab222720, Zm00027ab256560, Zm00027ab272480, Zm00027ab272490, Zm00027ab290600, Zm00027ab303420, Zm00027ab305140, Zm00027ab314460, Zm00027ab383670, Zm00027ab408540, Zm00027ab414770, Zm00027ab014370, Zm00027ab172700, Zm00027ab215970, Zm00027ab401770

This is the pathway abscisic acid biosynthesis

Identifier: PWY-695
Synonyms: ABA synthesis
Pathway class: Abscisic Acid Biosynthesis
Linked pathways: 2-cis-abscisate -> abscisic acid degradation to phaseic acid -> abscisic acid degradation by glucosylation
Expected taxonomic range: Embryophyta
Evidence in the reference record: experimental
References: PMID 15862093, 12692318

Summary (from the reference record of this pathway):
Abscisic acid was initially thought to induce abscission of leaves. Now, however, abscission is known to be regulated by ethylene. Accumulation of ABA during seed development has been associated with maturation of the seed, development of desiccation tolerance and suppression of vivipary. Rapid increases of ABA has also been linked to water stress-induced closure of stomata. (Buchanan et al, Biochemistry and Molecular Biology of Plants).
